A KEGG organism pathway
Organism: Rubrivivax benzoatilyticus (Prokaryotes > Bacteria > Betaproteobacteria > Rubrivivax)
The steps and any description are KEGG's general ones. This genome's genes are matched to them by orthology.

Reactions:
- L-Glutamate => L-Glutamyl 5-phosphate. ATP + L-Glutamate <=> ADP + L-Glutamyl 5-phosphate (R00239, EC 2.7.2.11). Catalysed by glutamate 5-kinase: RBXJA2T_11633.
- L-Glutamyl 5-phosphate => L-Glutamate 5-semialdehyde. L-Glutamate 5-semialdehyde + Orthophosphate + NADP+ <=> L-Glutamyl 5-phosphate + NADPH + H+ (R03313, EC 1.2.1.41). Catalysed by glutamate-5-semialdehyde dehydrogenase: proA (RBXJA2T_02607).

Name of this pathway: Carbapenem biosynthesis - Rubrivivax benzoatilyticus
KEGG pathway rbn00332
Class: Metabolism > Biosynthesis of other secondary metabolites
